Organism: Mucilaginibacter ginsenosidivorax. Proteins placed by automatic annotation (unreviewed entries).

Sub-pathway: L-cysteine from L-serine
Step 2 of 2: cysteine synthase (EC 2.5.1.47). Genes: cysM (FSB76_14570, A0A5B8VZZ2)
  O-acetyl-L-serine + hydrogen sulfide = L-cysteine + acetate [RHEA:14829]

Pathway: L-cysteine biosynthesis (amino-acid biosynthesis) in Mucilaginibacter ginsenosidivorax.
